Subunit: PHKG1
Organism: Homo sapiens

Predicted complexes listed under this subunit:
- PHKG2, PHKA1, PHKG1 [hu.MAP2]
- PHKG2, UBE3A, PHKG1 [CFinder, Compleat]
- RPS6KA2, RPS6KA1, PHKG1, IRGC [hu.MAP3]
- PHKG2, PHKA2, PHKA1, PHKG1, FAM171B, PHKB [hu.MAP3]
- MPPED1, PHKG2, PHKA2, PHKA1, PHKG1, CEP85L, PHKB [hu.MAP2]
- MPPED1, PHKG2, PHKA2, PHKA1, PHKG1, SLC35G1, PHKB, ARL5A [hu.MAP3]
- MPPED1, NR2F6, PHKG2, NR2F2, PHKA2, PHKA1, MPPED2, PHKG1, PHKB [hu.MAP2]
- MPPED1, PHKG2, PHKA2, PHKA1, PHKG1, SLC35G1, CTCFL, PHKB, ARL5A [hu.MAP3]
- MPPED1, PHKG2, PHKA2, PHKA1, PHKG1, SLC35G1, CTCFL, PHKB, UPRT, UCK1, UCKL1, ARL5A [hu.MAP3]